CSPG4: predicted functional interactions
Reactome functional interaction network. Organism: Homo sapiens.

CSPG4 has a predicted functional interaction (classifier score) with FGFR3 (0.89), GRIP1 (0.93), MCAM (0.92).